Pyridoxal phosphate biosynthesis in Aquirufa nivalisilvae HME7025

Genome GCF_003143535.1 (Bacteroidota); 5 of 8 orthologous groups present.

- PdxB, 4-phosphoerythronate dehydrogenase (COG1052; EC 1.1.1.290): HME7025_RS08965 (WP_109323308.1, 314 aa)
- dxs, Deoxyxylulose-5-phosphate synthase (COG1154; EC 2.2.1.7): HME7025_RS11785 (WP_109324276.1, 650 aa)
- pdxA, 4-hydroxy-L-threonine phosphate dehydrogenase PdxA (COG1995; EC 1.1.1.262): HME7025_RS08745 (WP_109323269.1, 335 aa)
- pdxJ, Pyridoxine 5'-phosphate synthase PdxJ (COG0854; EC 2.6.99.2): HME7025_RS10985 (WP_109323964.1, 238 aa)
- pdxH, Pyridoxine/pyridoxamine 5'-phosphate oxidase (COG0259; EC 1.4.3.5): HME7025_RS05555 (WP_109322678.1, 210 aa)
Not found in this genome: pdxK (COG2240), SNZ1 (COG0214), SNZ2 (COG0311)
